L-lysine biosynthesis via AAA pathway in Pseudocercospora fijiensis CIRAD86

Class: Amino-acid biosynthesis. Proteins placed by automatic annotation (unreviewed entries).

Sub-pathway: L-alpha-aminoadipate from 2-oxoglutarate
Step 1 of 5: homocitrate synthase (EC 2.3.3.14). Genes: MYCFIDRAFT_86887 (M2YRR4)
  acetyl-CoA + 2-oxoglutarate + H2O = (2R)-homocitrate + CoA + H(+) [RHEA:12929]
Step 3 of 5: homoaconitate hydratase (EC 4.2.1.36). Genes: MYCFIDRAFT_202095 (M2Z6F1)
  (2R,3S)-homoisocitrate = cis-homoaconitate + H2O [RHEA:15485]

Sub-pathway: L-lysine from L-alpha-aminoadipate (fungal route)
Step 1 of 3: L-2-aminoadipate reductase (EC 1.2.1.95); L-aminoadipate-semialdehyde dehydrogenase (EC 1.2.1.31). Genes: MYCFIDRAFT_46827 (M2ZCT5)
  (S)-2-amino-6-oxohexanoate + AMP + diphosphate + NADP(+) = L-2-aminoadipate + NADPH + ATP + H(+) [RHEA:46936]
  (S)-2-amino-6-oxohexanoate + NADP(+) + H2O = L-2-aminoadipate + NADPH + 2 H(+) [RHEA:12304]
  (S)-2-amino-6-oxohexanoate + NAD(+) + H2O = L-2-aminoadipate + NADH + 2 H(+) [RHEA:12308]
Step 3 of 3: saccharopine dehydrogenase (NAD(+), L-lysine-forming) (EC 1.5.1.7). Genes: MYCFIDRAFT_49771 (M3ASG0)
  L-saccharopine + NAD(+) + H2O = L-lysine + 2-oxoglutarate + NADH + H(+) [RHEA:12440]
